Organism: Rattus norvegicus (translated from human by orthology)
Modification: phosphorylation

Substrates and sites (the sources may list a subunit or partner of the modifying enzyme):
1. Eef2k: Ser376 [SIGNOR; PMID 12171600]; Ser379 [HPRD, KEA, PhosphoSite, SIGNOR, phosphoELM; PMID 12171600]
2. Jun: Ser63 [REACH, SIGNOR, Sparser; PMID 32690100]
3. Kalrn: Ser469 [PhosphoSite, SIGNOR; PMID 22508986]
4. Mapk4: Ser186 [REACH, SIGNOR; PMID 1319925, 28252035]
5. Pla2g4a: Ser727 [HPRD, KEA, PhosphoSite, SIGNOR, phosphoELM; PMID 10978317, 16964243, 18212344, 18669648, 19664994, 20068231, 8636128, 9468497]
6. Th: Ser19 [HPRD, KEA, PhosphoSite, REACH, SIGNOR, phosphoELM; PMID 1973163, 12421349, 24947669]; Ser40 [HPRD, PhosphoSite, phosphoELM]; Ser405 [PhosphoSite]; Ser435 [HPRD, PhosphoSite]
7. Tp53: Ser39 [HPRD, KEA, PhosphoSite, REACH, SIGNOR, Sparser, dbPTM, phosphoELM; PMID 17254968, 17624785, 19230643, 20849292, 23685072, 24818748, 26295581]

Enzyme: Mapkapk5